A KEGG organism pathway
Organism: Streptomyces finlayi (Prokaryotes > Bacteria > Actinomycetota > Streptomyces)
The steps and any description are KEGG's general ones. This genome's genes are matched to them by orthology.

Genes
* F0344_31485: D-alanyl-D-alanine dipeptidase [K08641; EC 3.4.13.22]
* F0344_08965: D-alanine--D-alanine ligase [K01921; EC 6.3.2.4]
* F0344_13735: alanine racemase [K01775; EC 5.1.1.1]
* murF (F0344_27940): UDP-N-acetylmuramoyl-tripeptide--D-alanyl-D-alanine ligase [K01929; EC 6.3.2.10]
* F0344_27945: phospho-N-acetylmuramoyl-pentapeptide-transferase [K01000; EC 2.7.8.13]
* murG (F0344_27960): undecaprenyldiphospho-muramoylpentapeptide beta-N-acetylglucosaminyltransferase [K02563; EC 2.4.1.227]
* F0344_27125: hypothetical protein [K18353]

The pathway described above: Vancomycin resistance - Streptomyces finlayi
KEGG pathway sfiy01502
Class: Human Diseases > Drug resistance: antimicrobial
